# Cell wall organisation > cutin and suberin > cuticular lipid formation > alkane-forming pathway > CER1-CER3 alkane-forming complex > aldehyde-generating component CER3

Organism: Helianthus annuus
Source: MapMan bin assignment (PLAZA 5.0)

Genes assigned to this bin (3):
- HanXRQChr02g0033761
- HanXRQChr05g0142751
- HanXRQChr10g0284111

Identifier: 21.9.1.7.1.2
Parent bin: Cell wall organisation > cutin and suberin > cuticular lipid formation > alkane-forming pathway > CER1-CER3 alkane-forming complex
